Phosphatidylinositol phosphate biosynthesis in Mycobacterium decipiens

Class: Phospholipid metabolism. Proteins placed by automatic annotation (unreviewed entries).

Member. Genes: B8W66_21335 (A0A1X2LPT2)
  a CDP-1,2-diacyl-sn-glycerol + 1D-myo-inositol 3-phosphate = a 1,2-diacyl-sn-glycero-3-phospho-(1D-myo-inositol-3-phosphate) + CMP + H(+) [RHEA:60504]
  1,2-di-(9Z-octadecenoyl)-sn-glycero-3-cytidine-5'-diphosphate + 1D-myo-inositol 3-phosphate = 1,2-di-(9Z-octadecenoyl)-sn-glycero-3-phospho-(1D-myo-inositol-3-phosphate) + CMP + H(+) [RHEA:61216]
